Clusters of the STRING functional association network
Organism: Bacillus subtilis subsp. subtilis str. 168

Mixed, incl. Trp repressor/replication initiator, and Uncharacterised protein family RocB: yezF, yerB, yerC, yqjN, yuzL
Mixed, incl. Exopolysaccharide synthesis, and Regulation of sporulation: abrB, spoVG, sigH, kbaA, yisI, kinE, spo0E, kinD, kinC, ynzD, ynfE, spo0A, sinI, sinR, tasA, sipW, tapA, coxA, spo0B, bslA, kinB, kapB, epsO, epsN, epsM, epsL, epsK, epsJ, epsI, epsH, epsG, epsF, epsE, epsD, epsC, epsB, epsA, slrR, ywqE, ptkA, ywqC, ywzD, ywqB, hepA, rapB, spo0F, ywcC, slrA
Mixed, incl. Exopolysaccharide synthesis, and Regulation of sporulation: abrB, spoVG, sigH, kbaA, yisI, kinE, spo0E, kinD, kinC, ynzD, spo0A, sinI, sinR, tasA, sipW, tapA, coxA, spo0B, bslA, kinB, kapB, epsO, epsN, epsM, epsL, epsK, epsJ, epsI, epsH, epsG, epsF, epsE, epsD, epsC, epsB, epsA, slrR, rapB, spo0F, ywcC, slrA
Mixed, incl. Regulation of sporulation, and Anti-repressor SinI: abrB, spoVG, sigH, kbaA, yisI, kinE, spo0E, kinD, kinC, ynzD, spo0A, sinI, sinR, sipW, tapA, spo0B, bslA, kinB, kapB, slrR, rapB, spo0F, ywcC, slrA
Mixed, incl. Anti-repressor SinI, and Signal transduction histidine kinase, dimerisation/phosphoacceptor domain: abrB, spoVG, sigH, kinE, kinD, kinC, spo0A, sinI, sinR, sipW, tapA, spo0B, bslA, slrR, spo0F, ywcC, slrA
PAS fold, and Sensory transduction: kinE, kinD, kinC, spo0B, spo0F
Anti-repressor SinI, and YuaB-like: sinI, sinR, sipW, tapA, bslA, slrR, ywcC, slrA
Exopolysaccharide synthesis, and Peptidyl-tyrosine modification: tasA, coxA, epsO, epsN, epsM, epsL, epsK, epsJ, epsI, epsH, epsG, epsF, epsE, epsD, epsC, epsB, epsA
Exopolysaccharide synthesis: epsO, epsN, epsM, epsL, epsJ, epsI, epsH, epsG, epsF, epsE, epsD, epsC
Exopolysaccharide synthesis: epsO, epsN, epsM, epsL, epsC
Exopolysaccharide synthesis: epsH, epsG, epsF, epsE, epsD
Mixed, incl. Capsule biogenesis/degradation, and SNF2, N-terminal: ynfE, ywqE, ptkA, ywqC, ywzD, ywqB, hepA
Quorum sensing, and CoA hydrolase activity: rapC, phrC, rapH, phrH, rapA, phrA, rapK, phrK, degR, rapE, phrE, yqzI, yuxO, comA, comP, comX, comQ, degQ, rapD, rapF, phrF, rapG, phrG
TPR repeat, and RapG/RapK inhibitor: rapC, phrC, rapH, phrH, rapA, phrA, rapK, phrK, rapF, phrF, rapG, phrG
Mixed, incl. Phosphatase RapC/F inhibitor, and RapG/RapK inhibitor: rapC, phrC, rapF, phrF, rapG, phrG
Mixed, incl. Polyprenyl synthetase, and CoA hydrolase activity: yuxO, comA, comP, comX, comQ
Mixed, incl. Homoserine kinase activity, and Tetratricopeptide repeats: rapJ, yerI, yetJ, yetK, yheE, yxiP, yxiO
Mixed, incl. Peptidase U32, and tRNA methylthiolation: ybxB, ybfQ, mtaB, rsmE, prmA, yrrO, yrrN, yrrM
Mostly uncharacterized, incl. Transmembrane protein TMEM64: yoyG, yqjU, yrzH, ytxC, ytxB, yuzK
Mixed, incl. Major facilitator superfamily, and Alpha/Beta hydrolase fold: ybfK, lmrB, lmrA, estA, yccK, mdr, ycgE, ycgF, ycgG, ydeN, nap, ydfK, ydfL, pbuE, yfmI, yfkF, estB, yjbB, ymfD, ymzD, ymcC, pksA, ymzB, yoaZ, yobN, yosT, yqzK, yqjV, bmr, bmrR, yqeB, blt, ytvB, yttB, ytmB, ytmA, yugF, yvaM, bmrA, mta, yxaM, yxaB, yybH, yybG
Mixed, incl. Major facilitator superfamily, and Helix_turn_helix, mercury resistance: lmrB, lmrA, yccK, mdr, ycgE, ycgF, ycgG, ydfK, ydfL, pbuE, yfmI, yfkF, yjbB, ymfD, yoaZ, yobN, yqzK, bmr, bmrR, blt, ytvB, yttB, bmrA, mta, yxaM
Major facilitator superfamily, and Helix_turn_helix, mercury resistance: lmrB, lmrA, yccK, mdr, ydfK, ydfL, pbuE, yfkF, yjbB, ymfD, yobN, bmr, bmrR, blt, ytvB, yttB, bmrA, mta, yxaM
Mixed, incl. Helix_turn_helix, mercury resistance, and MFS/sugar transport protein: lmrB, lmrA, yccK, mdr, ydfK, ydfL, ymfD, bmr, bmrR, blt, bmrA, mta
Helix_turn_helix, mercury resistance, and MFS/sugar transport protein: ydfK, ymfD, bmr, bmrR, mta
Mixed, incl. Drug resistance transporter EmrB-like, and MFS/sugar transport protein: lmrB, lmrA, yccK, mdr, blt, bmrA
Mixed, incl. Uncharacterised MFS-type transporter YbfB, and MFS_1 like family: pbuE, yfkF, yjbB, yobN, ytvB, yttB, yxaM
Mixed, incl. YqcI/YcgG family, and Glyoxalase III activity: ycgE, ycgF, ycgG, yfmI, yoaZ, yqzK
Mixed, incl. Alpha/Beta hydrolase fold, and SnoaL-like domain: ybfK, estA, ydeN, nap, estB, ymzD, ymcC, pksA, ymzB, yosT, yqjV, yqeB, ytmB, ytmA, yugF, yvaM, yxaB, yybH, yybG
Mixed, incl. Alpha/beta hydrolase family, and Lipase EstA/Esterase EstB: ybfK, estA, ydeN, nap, estB, yosT, yqjV, yugF, yvaM, yxaB
Lipase EstA/Esterase EstB, and Methyl indole-3-acetate esterase activity: ybfK, estA, ydeN, nap, estB
Mixed, incl. Regulatory protein YrvL, and DNA-binding HTH domain, TetR-type, conserved site: ymzD, ymcC, pksA, ymzB, yqeB
Mixed, incl. Small multidrug resistance protein, and Response to antibiotic: ycbJ, tmrB, lrpC, ydeI, ydgC, ydgD, ydgE, vmlR, ydgF, ydgG, ydgH, ydhH, ydhI, yfmK, yhgD, yhgE, ykkC, ykkD, ebrB, ebrA, yoeA, penP, cspD, hbs, aadK, yvaC, yvaD, yvaE, yvaF, yvaG, yvdS, yvdR, yxeJ, yxeI, yxeH, yxeG, yxeF, yyaR, tetB, tetL
Mixed, incl. Small multidrug resistance protein, and Response to antibiotic: ycbJ, tmrB, lrpC, ydeI, ydgC, ydgD, ydgE, vmlR, ydgF, ydgG, ydgH, ydhH, ydhI, yfmK, yhgD, yhgE, ykkC, ykkD, ebrB, ebrA, yoeA, cspD, hbs, aadK, yvaC, yvaD, yvaE, yvaF, yvaG, yvdS, yvdR, yyaR, tetB, tetL
Mixed, incl. Small multidrug resistance protein, and Antibiotic resistance: ycbJ, tmrB, vmlR, ydgF, ydgG, ydgH, yhgD, yhgE, ykkC, ykkD, ebrB, ebrA, yoeA, aadK, yvaD, yvaE, yvdS, yvdR, yyaR, tetB, tetL
Small multidrug resistance protein, and Rescue of stalled ribosome: tmrB, vmlR, ydgF, ykkC, ykkD, ebrB, ebrA, yoeA, aadK, yvaD, yvaE, yvdS, yvdR
Small multidrug resistance protein, and Amino acid permease, conserved site: ydgF, yvaD, yvaE, yvdS, yvdR
Small multidrug resistance protein, and Rescue of stalled ribosome: tmrB, vmlR, ykkC, ykkD, aadK
Mixed, incl. DNA catabolic process, and Pseudouridine synthase, RsuA/RluB/E/F: smc, cmk, rluB, spcB, scpA, ahrC, yqxC, xseB, xseA, nrdR, ytzG
Mixed, incl. DNA condensation, and Protein of unknown function DUF4944: lrpC, ydgE, ydhH, ydhI, yfmK, cspD, hbs
Chromosome segregation, and Pseudouridine synthase, RsuA/RluB/E/F: smc, cmk, rluB, spcB, scpA
